Reactions with no subsystem in Streptococcus suis BM407
Subsystem of EMBL GEMs Streptococcus suis BM407, a genome-scale metabolic model of Streptococcus suis BM407. It holds 11 reactions and 8 genes.

1. 4 carboxymuconolactone decarboxylase, EC 4.1.1.44
   4-Carboxymuconolactone -> CO2 + H+ + 5-Oxo-4,5-dihydrofuran-2-acetate  (cytosol)

2. Glutathione peroxidase
   Oxidized glutathione + 2 H2O <-> 2 Reduced glutathione + Hydrogen peroxide  (extracellular space)
   Genes: YP_003028946.1

3. Hydroxymethylglutaryl CoA synthase (ir), EC 2.3.3.10
   Acetoacetyl-CoA + Acetyl-CoA + H2O -> CoA + H+ + Hydroxymethylglutaryl CoA  (cytosol)
   Genes: YP_003029229.1

4. Hydroxymethylglutaryl CoA reductase (ir), EC 1.1.1.34
   2 H+ + 2 NADPH + Hydroxymethylglutaryl CoA -> CoA + 2 NADP+ + R Mevalonate  (cytosol)
   Genes: YP_003029230.1

5. IMP cyclohydrolase, EC 3.5.4.10
   5-Formamido-1-(5-phospho-D-ribosyl)imidazole-4-carboxamide -> H2O + IMP  (cytosol)
   Genes: YP_003027817.1

6. Acetohydroxy acid isomeroreductase, EC 1.1.1.86
   (S)-2-Acetolactate + H+ + NADPH -> (R)-2,3-Dihydroxy-3-methylbutanoate + NADP+  (cytosol)
   Genes: YP_003029446.1

7. Nicotinate phosphoribosyltransferase
   Nicotinate D-ribonucleotide + Diphosphate <-> H+ + Nicotinate + 5-Phospho-alpha-D-ribose 1-diphosphate  (cytosol)
   Genes: YP_003029257.1

8. Phosphoglycerate mutase, EC 5.4.2.12
   3-Phospho-D-glycerate <-> D-Glycerate 2-phosphate  (cytosol)
   Genes: YP_003028290.1

9. Cystathionine g lyase
   H2O + L Cystathionine -> 2-Oxobutanoate + L-Cysteine + Ammonium  (cytosol)
   Genes: YP_003029157.1

10. O succinylhomoserine lyase  L cysteine
   L-Cysteine + O-Succinyl-L-homoserine -> H+ + Succinate + L Cystathionine  (cytosol)
   Genes: YP_003029157.1

11. Biomass reaction
   0.000215957 10-Formyltetrahydrofolate + 0.497466 L-Alanine + 0.000215957 S-Adenosyl-L-methionine + 0.286451 L-Arginine + 0.233442 L-Asparagine + 0.233442 L-Aspartate + 52.4155 ATP + 0.00504062 Calcium + 0.00504062 Chloride + 0.000557809 CoA + 9.68419e-05 Co2+ + 0.129292 CTP + 0.000686609 Cu2+ + 0.0886878 L-Cysteine + 0.0253397 DATP + 0.0261638 DCTP + 0.0261638 DGTP + 0.0253397 DTTP + 0.000215957 FAD + 0.00650293 Fe2+ + 0.00756142 Fe3+ + 0.254849 L-Glutamine + 0.254849 L-Glutamate + 0.59329 Glycine + 0.208303 GTP + 47.0666 H2O + 0.0917461 L-Histidine + 0.281354 L-Isoleucine + 0.189029 Potassium + 0.436303 L-Leucine + 0.332324 L-Lysine + 0.148832 L-Methionine + 0.00840103 Magnesium + 0.000215957 5,10-Methylenetetrahydrofolate + 0.000669178 Mn2+ + 9.68419e-05 Menaquinol 8 + 0.00177318 NAD+ + 0.000432883 NADP+ + 0.179414 L-Phenylalanine + 0.214074 L-Proline + 0.000215957 Pyridoxal 5'-phosphate + 0.000215957 Riboflavin + 0.208977 L-Serine + 0.004201 Sulfate + 0.000215957 5,6,7,8-Tetrahydrofolate + 0.000215957 Thiamine diphosphate + 0.245675 L-Threonine + 0.0550478 L-Tryptophan + 0.133541 L-Tyrosine + 0.0968419 Undecaprenyl-diphospho-N-acetylmuramoyl-(N-acetylglucosamine)-L-ala-D-glu-meso-2,6-diaminopimeloyl-D-ala-D-ala + 0.139553 UTP + 0.409798 L-Valine + 0.000330231 Zinc -> 52.2462 ADP + 52.2462 H+ + 52.242 Phosphate + 0.749462 Diphosphate  (cytosol)

Genes: YP_003029157.1, YP_003028946.1, YP_003029230.1, YP_003029229.1, YP_003027817.1, YP_003029446.1, YP_003029257.1, YP_003028290.1